Organism: Komagataeibacter swingsii. Proteins placed by automatic annotation (unreviewed entries).

Sub-pathway: XMP from xanthine
Step 1 of 1: xanthine phosphoribosyltransferase (EC 2.4.2.22); hypoxanthine phosphoribosyltransferase (EC 2.4.2.8). Genes: gpt (CFR76_01750, A0A2V4RNA6)
  XMP + diphosphate = xanthine + 5-phospho-alpha-D-ribose 1-diphosphate [RHEA:10800]
  IMP + diphosphate = hypoxanthine + 5-phospho-alpha-D-ribose 1-diphosphate [RHEA:17973]
  GMP + diphosphate = guanine + 5-phospho-alpha-D-ribose 1-diphosphate [RHEA:25424]

Pathway: XMP biosynthesis via salvage pathway (purine metabolism) in Komagataeibacter swingsii.
